(S)-3-hydroxy-3-methylglutaryl-CoA degradation in Xenopus laevis

Class: Metabolic intermediate metabolism. Proteins placed by automatic annotation (unreviewed entries).

Sub-pathway: acetoacetate from (S)-3-hydroxy-3-methylglutaryl-CoA
Step 1 of 1: hydroxymethylglutaryl-CoA lyase (EC 4.1.3.4). Genes: hmgcl.S (Q6INN1), hmgcll1.L (A0A1L8G9W7)
  (3S)-3-hydroxy-3-methylglutaryl-CoA = acetoacetate + acetyl-CoA [RHEA:24404]

Not placed at a step:
Other members. Genes: hmgcl.S (A0A8J0PVV3)
